Pathway: Galactose metabolism - Methylovorus glucosotrophus
KEGG pathway mei00052
Organism: Methylovorus glucosotrophus (Prokaryotes > Bacteria > Betaproteobacteria > Methylovorus)
Genes are placed on KEGG's reference pathway by orthology. The organism may not use every step.
Class: Metabolism > Carbohydrate metabolism

Reactions:
UDP-alpha-D-galactose <=> UDP-glucose. UDP-glucose <=> UDP-alpha-D-galactose (R00291, EC 5.1.3.2). Catalysed by UDP-glucose 4-epimerase: Msip34_1820.
alpha-D-Glucose <=> alpha-D-Glucose 6-phosphate. ATP + alpha-D-Glucose <=> ADP + alpha-D-Glucose 6-phosphate (R01786, EC 2.7.1.2). Catalysed by glucokinase: Msip34_1274.
D-Glucose 1-phosphate <=> UDP-glucose. UTP + D-Glucose 1-phosphate <=> Diphosphate + UDP-glucose (R00289, EC 2.7.7.9). Catalysed by UTP--glucose-1-phosphate uridylyltransferase: Msip34_1819.
D-Glucose 1-phosphate <=> alpha-D-Glucose 6-phosphate (R00959, EC 5.4.2.2). Catalysed by phosphoglucomutase: Msip34_0822; phosphomannomutase / phosphoglucomutase: Msip34_0827.
